One subsystem of EMBL GEMs Salinivirga cyanobacteriivorans L21 Spi D4, a genome-scale metabolic model of Salinivirga cyanobacteriivorans L21 Spi D4: 24 reactions and 23 genes.
The model file names no subsystems; reactions are grouped by the subsystem or pathway that their identifiers have in BiGG, VMH, KEGG or MetaCyc, so a group may be only a fragment of its pathway.

reaction | equation | compartment | EC | gene rule | PMID
Adenylosuccinate synthase | L-Aspartate + GTP + IMP => N6-(1,2-Dicarboxyethyl)-AMP + GDP + 2 H+ + Phosphate | cytosol | 6.3.4.4 | WP_057952205.1 | -
Adenylsuccinate lyase | N6-(1,2-Dicarboxyethyl)-AMP <=> AMP + Fumarate | cytosol | 4.3.2.2 | WP_057952204.1 | -
Adenylosuccinate lyase | (S)-2-[5-Amino-1-(5-phospho-D-ribosyl)imidazole-4-carboxamido]succinate <=> 5-Amino-1-(5-Phospho-D-ribosyl)imidazole-4-carboxamide + Fumarate | cytosol | 4.3.2.2 | WP_057952204.1 | -
Phosphoribosylaminoimidazolecarboxamide formyltransferase | 10-Formyltetrahydrofolate + 5-Amino-1-(5-Phospho-D-ribosyl)imidazole-4-carboxamide <=> 5-Formamido-1-(5-phospho-D-ribosyl)imidazole-4-carboxamide + 5,6,7,8-Tetrahydrofolate | cytosol | 2.1.2.3 | WP_057953663.1 | -
IMP cyclohydrolase | H2O + IMP <=> 5-Formamido-1-(5-phospho-D-ribosyl)imidazole-4-carboxamide | cytosol | 3.5.4.10 | WP_057953663.1 | -
Phosphoribosylglycinamide formyltransferase | 10-Formyltetrahydrofolate + N1-(5-Phospho-D-ribosyl)glycinamide <=> N2-Formyl-N1-(5-phospho-D-ribosyl)glycinamide + H+ + 5,6,7,8-Tetrahydrofolate | cytosol | 2.1.2.2 | WP_057953281.1 | -
Phosphoribosylformylglycinamidine synthase | ATP + N2-Formyl-N1-(5-phospho-D-ribosyl)glycinamide + L-Glutamine + H2O => ADP + 2-(Formamido)-N1-(5-phospho-D-ribosyl)acetamidine + L-Glutamate + H+ + Phosphate | cytosol | 6.3.5.3 | WP_057952863.1 or WP_057954005.1 | -
Phosphoribosylaminoimidazole synthase | ATP + 2-(Formamido)-N1-(5-phospho-D-ribosyl)acetamidine => ADP + 5-amino-1-(5-phospho-D-ribosyl)imidazole + 2 H+ + Phosphate | cytosol | 6.3.3.1 | WP_057953323.1 | -
Fumarate dependent DHORD | (S)-Dihydroorotate + Fumarate => Orotate + Succinate | cytosol | 1.3.98.1 | WP_057953718.1 | -
Orotate phosphoribosyltransferase | Orotidine 5'-phosphate + Diphosphate <=> Orotate + 5-Phospho-alpha-D-ribose 1-diphosphate | cytosol | 2.4.2.10 | WP_057953544.1 | -
Glutamine phosphoribosyldiphosphate amidotransferase | L-Glutamine + H2O + 5-Phospho-alpha-D-ribose 1-diphosphate => L-Glutamate + Diphosphate + 5-Phospho-beta-D-ribosylamine | cytosol | 2.4.2.14 | WP_057952655.1 | -
Phosphoribosylglycinamide synthase | ATP + Glycine + 5-Phospho-beta-D-ribosylamine <=> ADP + N1-(5-Phospho-D-ribosyl)glycinamide + H+ + Phosphate | cytosol | 6.3.4.13 | WP_057952548.1 | -
Aspartate carbamoyltransferase | L-Aspartate + Carbamoyl phosphate => N-Carbamoyl-L-aspartate + H+ + Phosphate | cytosol | 2.1.3.2 | WP_057953977.1 or (WP_057953976.1 and WP_057953977.1) | -
Dihydroorotase | (S)-Dihydroorotate + H2O <=> N-Carbamoyl-L-aspartate + H+ | cytosol | 3.5.2.3 | WP_057953146.1 | -
CTP synthase (glutamine) | ATP + L-Glutamine + H2O + UTP => ADP + CTP + L-Glutamate + 2 H+ + Phosphate | cytosol | 6.3.4.2 | WP_057952297.1 | -
Dihydoorotic acid dehydrogenase (quinone8) | (S)-Dihydroorotate + Ubiquinone-8 => Orotate + Ubiquinol-8 | cytosol | - | WP_057951337.1 | -
Dihydroorotic acid (menaquinone-8) | (S)-Dihydroorotate + Menaquinone 8 => Menaquinol 8 + Orotate | cytosol | - | WP_057951337.1 | -
Dihydoorotic acid dehydrogenase  irreversible | (S)-Dihydroorotate + O2 => Hydrogen peroxide + Orotate | cytosol | 1.3.99.11 | WP_057951337.1 or WP_057953718.1 | -
IMP dehydrogenase | H2O + IMP + NAD+ => H+ + NADH + Xanthosine 5'-phosphate | cytosol | 1.1.1.205 | WP_057953841.1 | -
GMP synthase | ATP + Ammonium + Xanthosine 5'-phosphate => AMP + GMP + 2 H+ + Diphosphate | cytosol | 6.3.5.2 | WP_057952800.1 or WP_057954912.1 | -
Guanylate kinase  GMPdATP | DATP + GMP <=> DADP + GDP | cytosol | 2.7.4.8 | WP_057951826.1 | -
GMP synthase | ATP + L-Glutamine + H2O + Xanthosine 5'-phosphate => AMP + L-Glutamate + GMP + 2 H+ + Diphosphate | cytosol | 6.3.5.2 | WP_057951951.1 or WP_057952800.1 or WP_057954912.1 | -
Orotidine-5'-phosphate decarboxylase | H+ + Orotidine 5'-phosphate => CO2 + UMP | cytosol | 4.1.1.23 | WP_057953324.1 | -
Phosphoribosylaminoimidazolesuccinocarboxamide synthase | 5-amino-1-(5-phospho-D-ribosyl)imidazole-4-carboxylate + L-Aspartate + ATP => (S)-2-[5-Amino-1-(5-phospho-D-ribosyl)imidazole-4-carboxamido]succinate + ADP + H+ + Phosphate | cytosol | 6.3.2.6 | WP_057952158.1 | -

Genes: WP_057952204.1, WP_057952205.1, WP_057953663.1, WP_057953977.1, WP_057953976.1, WP_057952297.1, WP_057951337.1, WP_057953718.1, WP_057953146.1, WP_057953281.1, WP_057951826.1, WP_057952655.1, WP_057952800.1, WP_057954912.1, WP_057951951.1, WP_057953841.1, WP_057953324.1, WP_057953544.1, WP_057952548.1, WP_057953323.1, WP_057952158.1, WP_057952863.1, WP_057954005.1

Subsystem: Purine and Pyrimidine Biosynthesis